Peroxisome - Psittacula echo (Mauritius parakeet)
KEGG pathway pech04146
Organism: Psittacula echo (Mauritius parakeet) (Eukaryotes > Animals > Birds > Psittaciformes)
Derived from the reference map by orthology, which does not show that the pathway is active here.
Only part of this genome's gene assignments is listed here.
Class: Cellular Processes > Transport and catabolism

Peroxisomes are essential organelles that play a key role in redox signalling and lipid homeostasis. They contribute to many crucial metabolic processes such as fatty acid oxidation, biosynthesis of ether lipids and free radical detoxification. The biogenesis of peroxisomes starts with the early peroxins PEX3, PEX16 and PEX19 and proceeds via several steps. The import of membrane proteins into peroxisomes needs PEX19 for recognition, targeting and insertion via docking at PEX3. Matrix proteins in the cytosol are recognized by peroxisomal targeting signals (PTS) and transported to the docking complex at the peroxisomal membrane. Peroxisomes' deficiencies lead to severe and often fatal inherited peroxisomal disorders (PD). PDs are usually classified in two groups. The first group is disorders of peroxisome biogenesis which include Zellweger syndrome, and the second group is single peroxisomal enzyme deficiencies.

## Interactions and regulation (reference wiring, genes placed by orthology)
PEX5/PEX5L is linked to PEX14 (relation type not given).

## Genes
XDH (308220519): xanthine dehydrogenase/oxidase [K00106; EC 1.17.1.4, 1.17.3.2]
ACOX3 (308223417): acyl-CoA oxidase [K00232; EC 1.3.3.6]
ACOX1 (308227135): acyl-CoA oxidase [K00232; EC 1.3.3.6]
PIPOX (308227420): sarcosine oxidase / L-pipecolate oxidase [K00306; EC 1.5.3.1, 1.5.3.7]
CRAT (308227723): carnitine O-acetyltransferase [K00624; EC 2.3.1.7]
GNPAT (308220559): glyceronephosphate O-acyltransferase [K00649; EC 2.3.1.42]
MVK (308226691): mevalonate kinase [K00869; EC 2.7.1.36]
ACSL5 (308222692): long-chain-fatty-acid---CoA ligase [K01897; EC 6.2.1.3]
ACSL3 (308224077): long-chain-fatty-acid---CoA ligase [K01897; EC 6.2.1.3]
ACSL4 (308224812): long-chain-fatty-acid---CoA ligase [K01897; EC 6.2.1.3]
ACSL6 (308226113): long-chain-fatty-acid---CoA ligase [K01897; EC 6.2.1.3]
ACSL1 (308229722): long-chain-fatty-acid---CoA ligase [K01897; EC 6.2.1.3]
NUDT13 (308222634): NAD+ diphosphatase [K03426; EC 3.6.1.22]
NUDT12 (308231858): NAD+ diphosphatase [K03426; EC 3.6.1.22]
ABCD2 (308221929): ATP-binding cassette, subfamily D (ALD), member 2 [K05676; EC 7.6.2.4]
ABCD3 (308223619): ATP-binding cassette, subfamily D (ALD), member 3 [K05677; EC 7.6.2.4]
ABCD4 (308221578): ATP-binding cassette, subfamily D (ALD), member 4 [K05678; EC 7.6.2.8]
EHHADH (308224414): enoyl-CoA hydratase / 3-hydroxyacyl-CoA dehydrogenase / 3,2-trans-enoyl-CoA isomerase [K07514; EC 4.2.1.17, 1.1.1.35, 5.3.3.8]
NOS2 (308227593): nitric-oxide synthase, inducible [K13241; EC 1.14.13.39]
GSTK1 (308219390): glutathione S-transferase kappa 1 [K13299; EC 2.5.1.18]
PEX3 (308220462): peroxin-3 [K13336]
PEX19 (308230290): peroxin-19 [K13337]
PEX6 (308219835): peroxin-6 [K13339; EC 3.6.4.-]
PEX5 (308219184): peroxin-5 [K13342]
PEX5L (308224060): peroxin-5 [K13342]
PEX14 (308228090): peroxin-14 [K13343]
NUDT7 (308232522): peroxisomal coenzyme A diphosphatase NUDT7 [K17879; EC 3.6.1.77]
